CTP biosynthesis via salvage pathway in Zunongwangia atlantica 22II14-10F7

Class: Pyrimidine metabolism. Proteins placed by automatic annotation (unreviewed entries).

Sub-pathway: CTP from cytidine
Step 1 of 3: uridine/cytidine kinase (EC 2.7.1.48). Genes: IIF7_10663 (A0A1Y1T2N0)
  cytidine + ATP = CMP + ADP + H(+) [RHEA:24674]
  uridine + ATP = UMP + ADP + H(+) [RHEA:16825]
